Organism: Paenirhizobium selenitireducens ATCC BAA-1503. Proteins placed by automatic annotation (unreviewed entries).

Sub-pathway: D-alanine from L-alanine
Step 1 of 1: alanine racemase (EC 5.1.1.1). Genes: RHIZ70_3861 (A0A376AL90)
  L-alanine = D-alanine [RHEA:20249]

Pathway: D-alanine biosynthesis (amino-acid biosynthesis) in Paenirhizobium selenitireducens ATCC BAA-1503.
